Fatty Acid Degradation in Oceanobacillus senegalensis Marseille P3587
Subsystem of EMBL GEMs Oceanobacillus senegalensis Marseille P3587, a genome-scale metabolic model of Oceanobacillus senegalensis Marseille P3587. It holds 3 reactions and 11 genes.
The model file names no subsystems; reactions are grouped by the subsystem or pathway that their identifiers have in BiGG, VMH, KEGG or MetaCyc, so a group may be only a fragment of its pathway.

1. Acyl-CoA dehydrogenase (butanoyl-CoA) (ACOAD1), EC 1.3.99.2
   Crotonoyl-CoA + H+ + NADH → Butanoyl-CoA + NAD+  (cytosol)
   Genes: WP_085991023.1 or WP_085991435.1 or WP_085992096.1 or WP_085993828.1 or WP_085994012.1 or WP_085994013.1

2. Acyl-CoA dehydrogenase (hexanoyl-CoA) (ACOAD2), EC 1.3.1.44
   H+ + Trans-Hex-2-enoyl-CoA + NADH → Hexanoyl-CoA (n-C6:0CoA) + NAD+  (cytosol)
   Genes: WP_085991023.1 or WP_085994012.1 or WP_085994013.1

3. Fatty acid  CoA ligase  tetradecanoate (FACOAL140)
   ATP + CoA + Tetradecanoate (n-C14:0) → AMP + Diphosphate + Tetradecanoyl-CoA (n-C14:0CoA)  (cytosol)
   Genes: WP_085991201.1 or WP_085991748.1 or WP_085992228.1 or WP_085992276.1 or WP_085993011.1

Genes: WP_085991023.1, WP_085991435.1, WP_085992096.1, WP_085993828.1, WP_085994012.1, WP_085994013.1, WP_085991201.1, WP_085991748.1, WP_085992228.1, WP_085992276.1, WP_085993011.1